Protein biosynthesis > ribosome biogenesis > large ribosomal subunit (LSU) > LSU processome > pre-60S ribosomal subunit nuclear assembly > regulatory GTPase (NUG2)
Medicago truncatula, MapMan bin assignment (PLAZA 5.0)

Identifier: 17.1.2.2.1.15
Parent bin: Protein biosynthesis > ribosome biogenesis > large ribosomal subunit (LSU) > LSU processome > pre-60S ribosomal subunit nuclear assembly

Genes assigned to this bin (2):
- Medtr2g079510
- Medtr4g081850
